L-methionine biosynthesis via de novo pathway in Pasteurella testudinis DSM 23072

Class: Amino-acid biosynthesis. Proteins placed by automatic annotation (unreviewed entries).

Sub-pathway: L-homoserine from L-aspartate
Step 1 of 3: aspartate kinase (EC 2.7.2.4). Genes: SAMN05660772_02654 (A0A1W1V182)
  L-aspartate + ATP = 4-phospho-L-aspartate + ADP [RHEA:23776]
Step 1 of 3: aspartate kinase (EC 2.7.2.4); homoserine dehydrogenase (EC 1.1.1.3). Genes: SAMN05660772_01932 (A0A1W1UL60), SAMN05660772_01116 (A0A1W1V582)
  L-aspartate + ATP = 4-phospho-L-aspartate + ADP [RHEA:23776]
  L-homoserine + NAD(+) = L-aspartate 4-semialdehyde + NADH + H(+) [RHEA:15757]
  L-homoserine + NADP(+) = L-aspartate 4-semialdehyde + NADPH + H(+) [RHEA:15761]
Step 2 of 3: aspartate-semialdehyde dehydrogenase (EC 1.2.1.11). Genes: asd (SAMN05660772_01073, A0A1W1V371)
  L-aspartate 4-semialdehyde + phosphate + NADP(+) = 4-phospho-L-aspartate + NADPH + H(+) [RHEA:24284]

Sub-pathway: L-methionine from L-homocysteine (MetE route)
Step 1 of 1: 5-methyltetrahydropteroyltriglutamate--homocysteine S-methyltransferase (EC 2.1.1.14). Genes: metE (SAMN05660772_02656, A0A1W1V1A5)
  5-methyltetrahydropteroyltri-L-glutamate + L-homocysteine = tetrahydropteroyltri-L-glutamate + L-methionine [RHEA:21196]

Sub-pathway: O-acetyl-L-homoserine from L-homoserine
Step 1 of 1: homoserine O-acetyltransferase (EC 2.3.1.31). Genes: metXA (SAMN05660772_01346, A0A1W1V877)
  L-homoserine + acetyl-CoA = O-acetyl-L-homoserine + CoA [RHEA:13701]
